Protein biosynthesis > organelle machinery > mitochondrial ribosome biogenesis > large ribosomal subunit proteome > component bL27m
Glycine max, MapMan bin assignment (MapMan store resource 533)

Identifier: 17.6.1.2.24
Parent bin: Protein biosynthesis > organelle machinery > mitochondrial ribosome biogenesis > large ribosomal subunit proteome

Genes assigned to this bin (2):
- LOC100782419 (50S ribosomal protein L27-like)
- LOC100817864 (50S ribosomal protein L27)
